A KEGG organism pathway
Organism: Pseudoalteromonas distincta (Prokaryotes > Bacteria > other Gammaproteobacteria > Pseudoalteromonas)
Projected from a reference pathway through KEGG orthologs, so not all of it need apply to this organism.

[Genes]
secY (FFU37_14250): preprotein translocase subunit SecY [K03076]
secE (FFU37_16755): preprotein translocase subunit SecE [K03073]
secG (FFU37_03605): preprotein translocase subunit SecG [K03075]
secD (FFU37_05980): protein translocase subunit SecD [K03072]
secD (FFU37_13700): protein translocase subunit SecD [K03072]
secF (FFU37_05985): protein translocase subunit SecF [K03074]
secF (FFU37_13695): protein translocase subunit SecF [K03074]
yajC (FFU37_13705): preprotein translocase subunit YajC [K03210]
yidC (FFU37_15425): membrane protein insertase YidC [K03217]
secA (FFU37_00430): preprotein translocase subunit SecA [K03070; EC 7.4.2.8]
secB (FFU37_13485): protein-export chaperone SecB [K03071]
FFU37_10515: signal recognition particle protein [K03106; EC 3.6.5.4]
ffs (FFU37_04025): signal recognition particle sRNA small type [K01983]
ftsY (FFU37_13535): signal recognition particle-docking protein FtsY [K03110]
tatA (FFU37_15965): Sec-independent protein translocase subunit TatA [K03116]
tatB (FFU37_15960): Sec-independent protein translocase subunit TatB [K03117]
tatC (FFU37_15955): twin-arginine translocase subunit TatC [K03118]
lepB (FFU37_02825): signal peptidase I [K03100; EC 3.4.21.89]
lepB (FFU37_05670): signal peptidase I [K03100; EC 3.4.21.89]
FFU37_10630: lipoprotein signal peptidase [K03101; EC 3.4.23.36]

The pathway described above: Protein export - Pseudoalteromonas distincta
KEGG pathway pdv03060
Class: Genetic Information Processing > Folding, sorting and degradation

The protein export is the active transport of proteins from the cytoplasm to the exterior of the cell, or to the periplasmic compartment in Gram-negative bacteria. The sec dependent pathway is the general protein export system that transports newly synthesized proteins into or across the cell membrane. The translocation channel is formed from a conserved trimeric membrane protein complex, called the Sec61/SecY complex. The twin-arginine translocation (Tat) pathway is another protein transport system that transports folded proteins in bacteria, archaea, and chloroplasts. Many Tat systems comprise three functionally different membrane proteins, TatA, TatB, and TatC, but TatA and TatE seem to have overlapping functions, with TatA having by far the more important role.
